A KEGG organism pathway
Organism: Candidatus Nanopelagicus hibericus (Prokaryotes > Bacteria > Actinomycetota > Nanopelagicus)
Projected from a reference pathway through KEGG orthologs, so not all of it need apply to this organism.
Only part of this genome's gene assignments is listed here.

## Reaction sequence 1
1. Dimethylallyl diphosphate + Isopentenyl diphosphate => Geranyl diphosphate. Dimethylallyl diphosphate + Isopentenyl diphosphate <=> Diphosphate + Geranyl diphosphate (R01658, EC 2.5.1.1). Catalysed by geranylgeranyl diphosphate synthase, type I: B1s21160_03800.
2. Geranyl diphosphate + Isopentenyl diphosphate => trans,trans-Farnesyl diphosphate. Geranyl diphosphate + Isopentenyl diphosphate <=> Diphosphate + trans,trans-Farnesyl diphosphate (R02003, EC 2.5.1.10). Catalysed by geranylgeranyl diphosphate synthase, type I: B1s21160_03800.
3. trans,trans-Farnesyl diphosphate + Isopentenyl diphosphate => Geranylgeranyl diphosphate. trans,trans-Farnesyl diphosphate + Isopentenyl diphosphate <=> Diphosphate + Geranylgeranyl diphosphate (R02061, EC 2.5.1.29). Catalysed by geranylgeranyl diphosphate synthase, type I: B1s21160_03800.

## Further reactions
- 4-(Cytidine 5'-diphospho)-2-C-methyl-D-erythritol => 2-Phospho-4-(cytidine 5'-diphospho)-2-C-methyl-D-erythritol. 4-(Cytidine 5'-diphospho)-2-C-methyl-D-erythritol + ATP <=> 2-Phospho-4-(cytidine 5'-diphospho)-2-C-methyl-D-erythritol + ADP (R05634, EC 2.7.1.148). Catalysed by 4-diphosphocytidyl-2-C-methyl-D-erythritol kinase: B1s21160_05350.

This pathway is Terpenoid backbone biosynthesis - Candidatus Nanopelagicus hibericus.
KEGG pathway nhi00900
Class: Metabolism > Metabolism of terpenoids and polyketides
